Prephenate biosynthesis in Acetanaerobacterium elongatum

Class: Metabolic intermediate biosynthesis. Proteins placed by automatic annotation (unreviewed entries).

Sub-pathway: prephenate from chorismate
Step 1 of 1: chorismate mutase (EC 5.4.99.5); prephenate dehydratase (EC 4.2.1.51). Genes: SAMN05192585_1356 (A0A1H0EPL4)
  chorismate = prephenate [RHEA:13897]
  prephenate + H(+) = 3-phenylpyruvate + CO2 + H2O [RHEA:21648]
